EMBL GEMs Pedobacter cryoconitis PAMC 27485: Membrane Metabolism
Organism: Pedobacter cryoconitis PAMC 27485
11 reactions and 4 genes.
The model file names no subsystems; reactions are grouped by the subsystem or pathway that their identifiers have in BiGG, VMH, KEGG or MetaCyc, so a group may be only a fragment of its pathway.

reaction | equation | compartment | EC | gene rule | PMID
FASm220 | 3 H+ + (S)-Methylmalonyl-CoA + 2 NADPH + Arachidic acid -> CO2 + CoA + H2O + 2 NADP+ + Methyl behenic acid | cytosol | - | WP_068395262.1 | -
FASm240 | 3 H+ + (S)-Methylmalonyl-CoA + 2 NADPH + Methyl behenic acid -> CO2 + CoA + H2O + 2 NADP+ + Dimethyl lignoceric acid | cytosol | - | WP_068395262.1 | -
FASm260 | 3 H+ + (S)-Methylmalonyl-CoA + 2 NADPH + Dimethyl lignoceric acid -> CO2 + CoA + H2O + 2 NADP+ + Tri-methyl hexacosanoate | cytosol | - | WP_068395262.1 | -
FASm280 | 3 H+ + (S)-Methylmalonyl-CoA + 2 NADPH + Tri-methyl hexacosanoate -> CO2 + CoA + H2O + 2 NADP+ + Tetra-methyl octacosanoate | cytosol | - | WP_068395262.1 | -
PDIMAS | 2 H+ + 2 Tetra-methyl octacosanoate + Phthiocerol A -> 2 H2O + Phthiocerol dimycocerosate A (Mtb) | cytosol | - | - | -
GGLUCT2 | 5 L Glutamyl L alanine -> L-Alanine + 5-Oxoproline | cytosol | - | - | -
ARACHTA | Acyl carrier protein + Arachidyl coenzyme A <-> CoA + Eicosanoyl-ACP (n-C20:0) | cytosol | - | - | -
PREPTHS | 14 H+ + 2 Malonyl-CoA + 2 (S)-Methylmalonyl-CoA + 10 NADPH + Eicosanoyl-ACP (n-C20:0) -> 2 CO2 + 4 CoA + 5 H2O + 10 NADP+ + Phthiocerol precursor bound ACP | cytosol | - | WP_068395262.1 and WP_068395353.1 and WP_068402002.1 | -
PREPHACPH | H2O + Phthiocerol precursor bound ACP -> Acyl carrier protein + H+ + Phthiocerol precursor | cytosol | - | WP_068406144.1 | -
PHTHDLS | H+ + Phthiocerol precursor -> CO2 + Phthiodolone | cytosol | - | - | -
PHTHS | S-Adenosyl-L-methionine + NADPH + Phthiodolone -> S-Adenosyl-L-homocysteine + NADP+ + Phthiocerol A | cytosol | - | - | -